# Vesicle trafficking > post-Golgi trafficking > clathrin coated vesicle (CCV) machinery > clathrin triskelion structure

Organism: Amborella trichopoda
Source: MapMan bin assignment (PLAZA 5.0)

Vesicle trafficking > post-Golgi trafficking > clathrin coated vesicle (CCV) machinery > clathrin triskelion structure > light chain (2):
- ATR0680G080
- ATR0618G128

Identifier: 22.3.1.1
Parent bin: Vesicle trafficking > post-Golgi trafficking > clathrin coated vesicle (CCV) machinery
Child terms with annotated genes: Vesicle trafficking > post-Golgi trafficking > clathrin coated vesicle (CCV) machinery > clathrin triskelion structure > light chain (2)
